# Fatty acid degradation - Kaistella carnis
KEGG pathway ccas00071
Organism: Kaistella carnis (Prokaryotes > Bacteria > Bacteroidota > Kaistella)
Projected from a reference pathway through KEGG orthologs, so not all of it need apply to this organism.
Class: Metabolism > Lipid metabolism

Reactions
(S)-3-Hydroxyhexadecanoyl-CoA <=> 3-Oxopalmitoyl-CoA. (S)-3-Hydroxyhexadecanoyl-CoA + NAD+ <=> 3-Oxopalmitoyl-CoA + NADH + H+ (R04737, EC 1.1.1.35). Catalysed by 3-hydroxyacyl-CoA dehydrogenase: EIB73_05985; 3-hydroxyacyl-CoA dehydrogenase: EIB73_03790.
3-Oxopalmitoyl-CoA <=> Tetradecanoyl-CoA + Acetyl-CoA. Tetradecanoyl-CoA + Acetyl-CoA <=> CoA + 3-Oxopalmitoyl-CoA (R03991, EC 2.3.1.16). Catalysed by acetyl-CoA acyltransferase: EIB73_03795.
(S)-3-Hydroxytetradecanoyl-CoA <=> 3-Oxotetradecanoyl-CoA. (S)-3-Hydroxytetradecanoyl-CoA + NAD+ <=> 3-Oxotetradecanoyl-CoA + NADH (R04739, EC 1.1.1.35). Catalysed by 3-hydroxyacyl-CoA dehydrogenase: EIB73_05985; 3-hydroxyacyl-CoA dehydrogenase: EIB73_03790.
3-Oxotetradecanoyl-CoA <=> Lauroyl-CoA + Acetyl-CoA. Lauroyl-CoA + Acetyl-CoA <=> CoA + 3-Oxotetradecanoyl-CoA (R03858, EC 2.3.1.16). Catalysed by acetyl-CoA acyltransferase: EIB73_03795.
(S)-3-Hydroxydodecanoyl-CoA <=> 3-Oxododecanoyl-CoA. (S)-3-Hydroxydodecanoyl-CoA + NAD+ <=> 3-Oxododecanoyl-CoA + NADH + H+ (R04741, EC 1.1.1.35). Catalysed by 3-hydroxyacyl-CoA dehydrogenase: EIB73_05985; 3-hydroxyacyl-CoA dehydrogenase: EIB73_03790.
3-Oxododecanoyl-CoA <=> Decanoyl-CoA + Acetyl-CoA. Decanoyl-CoA + Acetyl-CoA <=> CoA + 3-Oxododecanoyl-CoA (R04742, EC 2.3.1.16). Catalysed by acetyl-CoA acyltransferase: EIB73_03795.
(S)-Hydroxydecanoyl-CoA <=> 3-Oxodecanoyl-CoA. (S)-Hydroxydecanoyl-CoA + NAD+ <=> 3-Oxodecanoyl-CoA + NADH + H+ (R04743, EC 1.1.1.35). Catalysed by 3-hydroxyacyl-CoA dehydrogenase: EIB73_05985; 3-hydroxyacyl-CoA dehydrogenase: EIB73_03790.
3-Oxodecanoyl-CoA <=> Octanoyl-CoA + Acetyl-CoA. Octanoyl-CoA + Acetyl-CoA <=> CoA + 3-Oxodecanoyl-CoA (R03778, EC 2.3.1.16). Catalysed by acetyl-CoA acyltransferase: EIB73_03795.
(S)-3-Hydroxyoctanoyl-CoA <=> 3-Oxooctanoyl-CoA. (S)-3-Hydroxyoctanoyl-CoA + NAD+ <=> 3-Oxooctanoyl-CoA + NADH + H+ (R04745, EC 1.1.1.35). Catalysed by 3-hydroxyacyl-CoA dehydrogenase: EIB73_05985; 3-hydroxyacyl-CoA dehydrogenase: EIB73_03790.
3-Oxooctanoyl-CoA <=> Hexanoyl-CoA + Acetyl-CoA. Hexanoyl-CoA + Acetyl-CoA <=> CoA + 3-Oxooctanoyl-CoA (R04747, EC 2.3.1.16). Catalysed by acetyl-CoA acyltransferase: EIB73_03795.
(S)-Hydroxyhexanoyl-CoA <=> 3-Oxohexanoyl-CoA. (S)-Hydroxyhexanoyl-CoA + NAD+ <=> 3-Oxohexanoyl-CoA + NADH + H+ (R04748, EC 1.1.1.35). Catalysed by 3-hydroxyacyl-CoA dehydrogenase: EIB73_05985; 3-hydroxyacyl-CoA dehydrogenase: EIB73_03790.
3-Oxohexanoyl-CoA <=> Butanoyl-CoA + Acetyl-CoA. Acetyl-CoA + Butanoyl-CoA <=> CoA + 3-Oxohexanoyl-CoA (R01177, EC 2.3.1.16, 2.3.1.9). Catalysed by acetyl-CoA C-acetyltransferase: EIB73_03665; acetyl-CoA acyltransferase: EIB73_03795.
(S)-3-Hydroxybutanoyl-CoA <=> Acetoacetyl-CoA. (S)-3-Hydroxybutanoyl-CoA + NAD+ <=> Acetoacetyl-CoA + NADH + H+ (R01975, EC 1.1.1.35). Catalysed by 3-hydroxyacyl-CoA dehydrogenase: EIB73_05985; 3-hydroxyacyl-CoA dehydrogenase: EIB73_03790.
Acetoacetyl-CoA <=> Acetyl-CoA. 2 Acetyl-CoA <=> CoA + Acetoacetyl-CoA (R00238, EC 2.3.1.16, 2.3.1.9). Catalysed by acetyl-CoA C-acetyltransferase: EIB73_03665; acetyl-CoA acyltransferase: EIB73_03795.
Hexadecanoic acid <=> Palmitoyl-CoA. ATP + Hexadecanoic acid + CoA <=> AMP + Palmitoyl-CoA + Diphosphate (R01280, EC 6.2.1.3). Catalysed by long-chain-fatty-acid---CoA ligase: EIB73_03305, EIB73_13890.
Glutaryl-CoA => Crotonoyl-CoA. Glutaryl-CoA + FAD <=> FADH2 + Crotonoyl-CoA + CO2 (R02487, EC 1.3.8.6). Catalysed by glutaryl-CoA dehydrogenase: EIB73_02585, EIB73_05860.
Aldehyde <=> Fatty acid. Aldehyde + NAD+ + H2O <=> Fatty acid + NADH + H+ (R00631, EC 1.2.1.3). Catalysed by aldehyde dehydrogenase (NAD+): EIB73_00960, EIB73_14005.

Modules complete in this genome
beta-Oxidation, acyl-CoA synthesis (M00086)
